Organism: Pseudonocardia broussonetiae. Proteins placed by automatic annotation (unreviewed entries).

Sub-pathway: carbamoyl phosphate from L-arginine
Step 1 of 2: arginine deiminase (EC 3.5.3.6). Genes: arcA (HOP40_23820, A0A6M6JMY0)
  L-arginine + H2O = L-citrulline + NH4(+) [RHEA:19597]

Pathway: L-arginine degradation via ADI pathway (amino-acid degradation) in Pseudonocardia broussonetiae.
